One subsystem of 2650158.4 (emmamglass/ProbioticsAndWomensHealth), a genome-scale metabolic model of Bacteroides luhongzhouii: 22 reactions and 29 genes.
The model file names no subsystems; reactions are grouped by the subsystem or pathway that their identifiers have in BiGG, VMH, KEGG or MetaCyc, so a group may be only a fragment of its pathway.
Identifiers like hel:HELO_3665 are KEGG genes, often of other species, which seem to stand in for this genome's matching genes.

1. R09800, EC 3.5.4.44
   Ectoine + H2O ⇌ (2S)-2-acetamido-4-aminobutanoate  (cytosol)
   Genes: hel:HELO_3665 or rel:REMIM1_PC00148

2. L-O-Phosphoserine phosphohydrolase, EC 3.1.3.3
   phosphoserine + H2O → Phosphate + L-Serine  (cytosol)
   Genes: bxy:BXY_05450

3. Tryptophan Synthase, EC 4.2.1.20
   L-Serine + Indoleglycerol phosphate ⇌ H2O + L-Tryptophan + Glyceraldehyde3-phosphate  (cytosol)
   Genes: bxy:BXY_00890 or bcae:A4V03_04755 or bxy:BXY_00950

4. Cdp-Diacylglycerol:L-Serine 3-Phosphatidyltransferase, EC 2.7.8.8
   L-Serine + CDP-diacylglycerol ⇌ CMP + H+ + ps_BS  (cytosol)
   Genes: bxy:BXY_10770

5. L-Serine Ammonia-Lyase, EC 4.2.1.13, 4.3.1.17, 4.3.1.19
   L-Serine → NH3 + Pyruvate  (cytosol)
   Genes: boa:Bovatus_04920

6. 5,10-Methylenetetrahydrofolate:glycine hydroxymethyltransferase, EC 2.1.2.1
   L-Serine + Tetrahydrofolate ⇌ H2O + Glycine + 5-10-Methylenetetrahydrofolate  (cytosol)
   Genes: aji:C0Z10_10315 or bcac:CGC64_12700

7. Glycine-Cleavage Complex (Lipoylprotein), Mitochondrial, EC 1.4.4.2
   Glycine + H+ + Lipoylprotein ⇌ S-Aminomethyldihydrolipoylprotein + CO2  (cytosol)
   Genes: boa:Bovatus_00517

8. S-Aminomethyldihydrolipoylprotein:(6S)-Tetrahydrofolate Aminomethyltransferase (Ammonia-Forming), EC 2.1.2.10
   Tetrahydrofolate + S-Aminomethyldihydrolipoylprotein ⇌ NH3 + 5-10-Methylenetetrahydrofolate + Dihydrolipolprotein  (cytosol)
   Genes: bcae:A4V03_04360

9. dihydrolipoylprotein:NAD+ oxidoreductase, EC 1.8.1.4
   Dihydrolipolprotein + NAD ⇌ Lipoylprotein + NADH + H+  (cytosol)
   Genes: bxy:BXY_15190 or bcae:A4V03_18325 or psez:HME7025_01833

10. Rxn0-5234.M.Chlamyexp.L-Allo-Threonine, EC 4.1.2.48, 4.1.2.49, 4.1.2.5
   L-Allothreonine ⇌ Glycine + Acetaldehyde  (cytosol)
   Genes: bxy:BXY_14670

11. Threonine Aldolase, EC 4.1.2.5
   L-Threonine ⇌ Glycine + Acetaldehyde  (cytosol)
   Genes: bxy:BXY_14670

12. Acetyl-Coa:Glycine C-Acetyltransferase, EC 2.3.1.29
   Acetyl-CoA + Glycine ⇌ L-2-Amino-acetoacetate + CoA  (cytosol)
   Genes: bxy:BXY_43430

13. L-Threonine:NAD+ oxidoreductase, EC 1.1.1.103
   NAD + L-Threonine ⇌ NADH + H+ + L-2-Amino-acetoacetate  (cytosol)
   Genes: fek:C1H87_02770

14. Phosphoglycerate Dehydrogenase, EC 1.1.1.95
   NAD + 3-Phosphoglycerate ⇌ 3-Phosphonooxypyruvate + NADH + H+  (cytosol)
   Genes: boa:Bovatus_00511

15. 3Php Transaminase, EC 2.6.1.52
   2-Oxoglutarate + phosphoserine ⇌ L-Glutamate + 3-Phosphonooxypyruvate  (cytosol)
   Genes: bth:BT_1153

16. Creatine amidinohydrolase, EC 3.5.3.3
   Creatine + H2O → Urea + Sarcosine  (cytosol)
   Genes: cfn:CFAL_02435

17. D-Glycerate Dehydrogenase, EC 1.1.1.26, 1.1.1.29, 1.1.1.81
   NAD + Glycerate ⇌ Hydroxypyruvate + NADH + H+  (cytosol)
   Genes: bxy:BXY_07900 or boa:Bovatus_03407

18. O-Phospho-L-homoserine phospho-lyase (adding water), EC 4.2.3.1, 4.2.99.2
   O-Phospho-L-homoserine + H2O → L-Threonine + Phosphate  (cytosol)
   Genes: bxy:BXY_09930

19. Aspartate Kinase, EC 2.7.2.4
   ATP + L-Aspartate ⇌ ADP + 4-Phospho-L-aspartate  (cytosol)
   Genes: bxy:BXY_43490 or boa:Bovatus_02631 or bxy:BXY_09910

20. Aspartate-Semialdehyde Dehydrogenase, EC 1.2.1.11
   4-Phospho-L-aspartate + NADPH + H+ ⇌ L-Aspartate4-semialdehyde + NADP + Phosphate  (cytosol)
   Genes: kci:CKCE_0405 or boa:Bovatus_03762

21. Homoserine Dehydrogenase, EC 1.1.1.3
   NAD + L-Homoserine ⇌ NADH + H+ + L-Aspartate4-semialdehyde  (cytosol)
   Genes: bxy:BXY_09910

22. Homoserine Dehydrogenase, EC 1.1.1.3
   NADP + L-Homoserine ⇌ NADPH + H+ + L-Aspartate4-semialdehyde  (cytosol)
   Genes: bxy:BXY_09910

Subsystem: Glycine, serine and threonine metabolism